Mevalonate pathway

Organism: Zea mays ver5
Source: Plant Reactome R-ZMY-1119615; GO: isoprenoid biosynthetic process (GO:0008299)

Inferred computationally, by protein orthology, from the curated rice pathway; names of forms and residue numbers follow that pathway's proteins.

Parent pathway: Secondary metabolism

Steps, following the curated links (steps without a link are placed after those that make their inputs):

Step 1: Acetyl-CoA C-acetyltransferase
Equation: 2 Ac-CoA → ACA-CoA + CoA-SH
Location: cytosol
Catalyst: acetyl-CoA C-acetyltransferase, acetyl-CoA C-acetyltransferase activity (EC 2.3.1.9)
Where:
  Ac-CoA = acetyl-CoA(4-)
  ACA-CoA = acetoacetyl-CoA(4-)
  CoA-SH = coenzyme A(4-)
  acetyl-CoA C-acetyltransferase = any of Homologues of acetyl-CoA acetyltransferase (LOC_OS09G07830.1), Zm00001eb334430
  Homologues of acetyl-CoA acetyltransferase (LOC_OS09G07830.1) = any of Zm00001eb033060, Zm00001eb019210
Followed by: step 2

Step 2: Hydroxymethylglutaryl-CoA synthase
Equation: ACA-CoA + Ac-CoA + H2O → bHMG-CoA + CoA-SH
Location: cytosol
Catalyst: hydroxymethylglutaryl-CoA synthase, hydroxymethylglutaryl-CoA synthase activity (EC 2.3.3.10)
Where:
  bHMG-CoA = (3S)-3-hydroxy-3-methylglutaryl-CoA(5-)
  hydroxymethylglutaryl-CoA synthase = any of Homologues of hydroxymethylglutaryl-CoA synthase (LOC_OS03G02710.1), Homologues of hydroxymethylglutaryl-CoA synthase (LOC_OS09G34960.1)
  Homologues of hydroxymethylglutaryl-CoA synthase (LOC_OS03G02710.1) = any of Zm00001eb403920, Zm00001eb001340
  Homologues of hydroxymethylglutaryl-CoA synthase (LOC_OS09G34960.1) = any of Zm00001eb103070, Zm00001eb318820
Followed by: step 3

Step 3: Hydroxymethylglutaryl-CoA reductase (NADPH)
Equation: bHMG-CoA + 2 NADPH → CoA-SH + 2 NADP+ + (R)-mevalonate
Location: cytosol
Catalyst: Homologues of 3-hydroxy-3-methylglutaryl-coenzyme A reductase (LOC_OS09G31970.1), hydroxymethylglutaryl-CoA reductase (NADPH) activity (EC 1.1.1.34)
Where:
  (R)-mevalonate = mevalonic acid
  Homologues of 3-hydroxy-3-methylglutaryl-coenzyme A reductase (LOC_OS09G31970.1) = any of Zm00001eb316960, Zm00001eb102030
Followed by: step 4

Step 4: mevalonate kinase
Equation: (R)-mevalonate + ATP → MVA5P + ADP
Location: cytosol
Catalyst: Homologues of phosphomevalonate kinase (LOC_OS10G18220.1), mevalonate kinase activity (EC 2.7.1.36)
Where:
  MVA5P = (R)-5-phosphonatomevalonate(3-)
  Homologues of phosphomevalonate kinase (LOC_OS10G18220.1) = any of Zm00001eb209470, Zm00001eb209270

Step 5: diphosphomevalonate decarboxylase
Equation: MVA5PP + ATP → Pi + CO2 + ADP + IPPP
Location: cytosol
Catalyst: diphosphomevalonate decarboxylase, diphosphomevalonate decarboxylase activity (EC 4.1.1.33)
Where:
  MVA5PP = (R)-5-diphosphonatomevalonate(4-)
  IPPP = isopentenyl diphosphate(3-)
  diphosphomevalonate decarboxylase = any of Homologues of GHMP kinases ATP-binding protein (LOC_OS02G01920.1), Zm00001eb257840
  Homologues of GHMP kinases ATP-binding protein (LOC_OS02G01920.1) = any of Zm00001eb257840, Zm00001eb056620
Leads on, in another pathway, to: Isopentenyl-diphosphate delta-isomerase (in Methylerythritol phosphate pathway)

Step 6: isopentenyl-diphosphate delta-isomerase
Equation: IPPP → DMAPP
Location: plastid stroma
Catalyst: isopentenyl-diphosphate delta-isomerase, isopentenyl-diphosphate delta-isomerase activity (EC 5.3.3.2)
Where:
  DMAPP = prenyl diphosphate
  isopentenyl-diphosphate delta-isomerase = any of Zm00001eb323510, Homologues of hydrolase (LOC_OS05G34180.1)
  Homologues of hydrolase (LOC_OS05G34180.1) = any of Zm00001eb349410, Zm00001eb288110
Follows, from another pathway: 1-hydroxy-2-methyl-2-(E)-butenyl 4-diphosphate+NAD(P)H+H+->delta3-isopentenyl-PP+NAD(P)++H2O (in Methylerythritol phosphate pathway)

Participating genes (16): Zm00001eb001340, Zm00001eb019210, Zm00001eb033060, Zm00001eb056620, Zm00001eb102030, Zm00001eb103070, Zm00001eb209270, Zm00001eb209470, Zm00001eb257840, Zm00001eb288110, Zm00001eb316960, Zm00001eb318820, Zm00001eb323510, Zm00001eb334430, Zm00001eb349410, Zm00001eb403920